# Shtn1
Organism: Rattus norvegicus (translated from human by orthology)
Identifier: A0MZ67
Protein name: Shootin-1

Regulation collected from pathway and interaction resources:
Phosphorylation at Ser101 by Pak1 [PhosphoSite]
Phosphorylation at Ser249 by Pak1 [PhosphoSite]